Peptidoglycan biosynthesis in Lentilactobacillus farraginis DSM 18382 = JCM 14108

Class: Cell wall biogenesis. Proteins placed by automatic annotation (unreviewed entries).

Member: D-alanine--D-alanine ligase (EC 6.3.2.4). Genes: ddl (FD41_GL002274, A0A0R1VWX5)
  2 D-alanine + ATP = D-alanyl-D-alanine + ADP + phosphate + H(+) [RHEA:11224]
Member: UDP-N-acetylmuramate dehydrogenase (EC 1.3.1.98). Genes: murB (FD41_GL000309, X0PB46)
  UDP-N-acetyl-alpha-D-muramate + NADP(+) = UDP-N-acetyl-3-O-(1-carboxyvinyl)-alpha-D-glucosamine + NADPH + H(+) [RHEA:12248]
Member: glutamate racemase (EC 5.1.1.3). Genes: murI (FD41_GL002223, A0A0R1W3A9)
  L-glutamate = D-glutamate [RHEA:12813]
Member: UDP-N-acetylmuramoyl-L-alanine--D-glutamate ligase (EC 6.3.2.9). Genes: murD (FD41_GL001825, X0P9K3)
  UDP-N-acetyl-alpha-D-muramoyl-L-alanine + D-glutamate + ATP = UDP-N-acetyl-alpha-D-muramoyl-L-alanyl-D-glutamate + ADP + phosphate + H(+) [RHEA:16429]
Member: UDP-N-acetylglucosamine 1-carboxyvinyltransferase (EC 2.5.1.7). Genes: murA (FD41_GL002494, A0A0R1VV33), murA (FD41_GL002289, A0A0R1W3H4)
  phosphoenolpyruvate + UDP-N-acetyl-alpha-D-glucosamine = UDP-N-acetyl-3-O-(1-carboxyvinyl)-alpha-D-glucosamine + phosphate [RHEA:18681]
Member: phospho-N-acetylmuramoyl-pentapeptide-transferase (EC 2.7.8.13). Genes: mraY (FD41_GL001824, X0QAZ9)
  UDP-N-acetyl-alpha-D-muramoyl-L-alanyl-gamma-D-glutamyl-L-lysyl-D-alanyl-D-alanine + di-trans,octa-cis-undecaprenyl phosphate = Mur2Ac(oyl-L-Ala-gamma-D-Glu-L-Lys-D-Ala-D-Ala)-di-trans,octa-cis-undecaprenyl diphosphate + UMP [RHEA:21920]
Member: undecaprenyldiphospho-muramoylpentapeptide beta-N-acetylglucosaminyltransferase (EC 2.4.1.227). Genes: murG (FD41_GL001826, A0A0R1V646)
  Mur2Ac(oyl-L-Ala-gamma-D-Glu-L-Lys-D-Ala-D-Ala)-di-trans,octa-cis-undecaprenyl diphosphate + UDP-N-acetyl-alpha-D-glucosamine = beta-D-GlcNAc-(1->4)-Mur2Ac(oyl-L-Ala-gamma-D-Glu-L-Lys-D-Ala-D-Ala)-di-trans,octa-cis-undecaprenyl diphosphate + UDP + H(+) [RHEA:23192]
Member: UDP-N-acetylmuramate--L-alanine ligase (EC 6.3.2.8). Genes: murC (FD41_GL000903, X0PHP0)
  UDP-N-acetyl-alpha-D-muramate + L-alanine + ATP = UDP-N-acetyl-alpha-D-muramoyl-L-alanine + ADP + phosphate + H(+) [RHEA:23372]
Member: UDP-N-acetylmuramoyl-tripeptide--D-alanyl-D-alanine ligase (EC 6.3.2.10). Genes: murF (FD41_GL002500, X0PH74)
  D-alanyl-D-alanine + UDP-N-acetyl-alpha-D-muramoyl-L-alanyl-gamma-D-glutamyl-meso-2,6-diaminopimelate + ATP = UDP-N-acetyl-alpha-D-muramoyl-L-alanyl-gamma-D-glutamyl-meso-2,6-diaminopimeloyl-D-alanyl-D-alanine + ADP + phosphate + H(+) [RHEA:28374]
  UDP-N-acetyl-alpha-D-muramoyl-L-alanyl-gamma-D-glutamyl-L-lysine + D-alanyl-D-alanine + ATP = UDP-N-acetyl-alpha-D-muramoyl-L-alanyl-gamma-D-glutamyl-L-lysyl-D-alanyl-D-alanine + ADP + phosphate + H(+) [RHEA:16085]
Member: lipid II isoglutaminyl synthase (glutamine-hydrolyzing) (EC 6.3.5.13); glutaminase (EC 3.5.1.2). Genes: gatD (FD41_GL002306, A0A0R1W3J0)
  beta-D-GlcNAc-(1->4)-Mur2Ac(oyl-L-Ala-gamma-D-Glu-L-Lys-D-Ala-D-Ala)-di-trans,octa-cis-undecaprenyl diphosphate + L-glutamine + ATP + H2O = beta-D-GlcNAc-(1->4)-Mur2Ac(oyl-L-Ala-D-isoglutaminyl-L-Lys-D-Ala-D-Ala)-di-trans,octa-cis-undecaprenyl diphosphate + L-glutamate + ADP + phosphate + H(+) [RHEA:57928]
  L-glutamine + H2O = L-glutamate + NH4(+) [RHEA:15889]
Member: lipid II isoglutaminyl synthase (glutamine-hydrolyzing) (EC 6.3.5.13). Genes: murT (FD41_GL002305, X0PG13)
  beta-D-GlcNAc-(1->4)-Mur2Ac(oyl-L-Ala-gamma-D-Glu-L-Lys-D-Ala-D-Ala)-di-trans,octa-cis-undecaprenyl diphosphate + L-glutamine + ATP + H2O = beta-D-GlcNAc-(1->4)-Mur2Ac(oyl-L-Ala-D-isoglutaminyl-L-Lys-D-Ala-D-Ala)-di-trans,octa-cis-undecaprenyl diphosphate + L-glutamate + ADP + phosphate + H(+) [RHEA:57928]
  beta-D-GlcNAc-(1->4)-Mur2Ac(oyl-L-Ala-gamma-D-Glu-L-Lys-D-Ala-D-Ala)-di-trans,octa-cis-undecaprenyl diphosphate + ATP = beta-D-GlcNAc-(1->4)-Mur2Ac(oyl-L-Ala-gamma-D-O-P-Glu-L-Lys-D-Ala-D-Ala)-di-trans,octa-cis-undecaprenyl diphosphate + ADP [RHEA:59488]
  beta-D-GlcNAc-(1->4)-Mur2Ac(oyl-L-Ala-gamma-D-O-P-Glu-L-Lys-D-Ala-D-Ala)-di-trans,octa-cis-undecaprenyl diphosphate + NH4(+) = beta-D-GlcNAc-(1->4)-Mur2Ac(oyl-L-Ala-D-isoglutaminyl-L-Lys-D-Ala-D-Ala)-di-trans,octa-cis-undecaprenyl diphosphate + phosphate + H(+) [RHEA:57932]
Other members. Genes: FD41_GL000718 (X0PC17), FD41_GL002029 (A0A0R1V5X8), FD41_GL001557 (A0A0R1VBG9), FD41_GL000702 (A0A0R1VKK6), FD41_GL002314 (A0A0R1VWP7)
